UMP biosynthesis via de novo pathway in Nanosynbacter lyticus

Class: Pyrimidine metabolism. Proteins placed by automatic annotation (unreviewed entries).

Sub-pathway: orotate from (S)-dihydroorotate (quinone route)
Step 1 of 1: dihydroorotate dehydrogenase (quinone) (EC 1.3.5.2). Genes: TM7x_00650 (A0A6S4GTH2)
  (S)-dihydroorotate + a quinone = orotate + a quinol [RHEA:30187]
